Urea degradation in Streptomyces coelicoflavus

Class: Nitrogen metabolism. Proteins placed by automatic annotation (unreviewed entries).

Sub-pathway: CO(2) and NH(3) from urea (urease route)
Step 1 of 1: urease (EC 3.5.1.5). Genes: ureC (G3I46_06450, A0A6N9UEG1), ureB (G3I46_06885, A0A6N9UF26), ureC (G3I46_06890, A0A6N9UF44), ureA (G3I46_06455, A0A6N9UHS1), ureA (G3I46_06880, A0A6N9UJC9)
  urea + 2 H2O + H(+) = hydrogencarbonate + 2 NH4(+) [RHEA:20557]
